# Photosynthesis > photophosphorylation > photosystem II > assembly

Organism: Digitaria exilis
Source: MapMan bin assignment (PLAZA 5.0)

Photosynthesis > photophosphorylation > photosystem II > assembly > assembly factor (LPA1) (2):
- Dexi5A01G0015560
- Dexi5B01G0015730

Photosynthesis > photophosphorylation > photosystem II > assembly > assembly factor (Psb29) (2):
Dexi2B01G0029030 Dexi2A01G0030070

Photosynthesis > photophosphorylation > photosystem II > assembly > assembly factor (Psb32) (2):
- Dexi3A01G0024500
- Dexi3B01G0025170

Photosynthesis > photophosphorylation > photosystem II > assembly > stabilizing factor (Psb33) (2):
- Dexi8A01G0007630
- Dexi8B01G0006600

Photosynthesis > photophosphorylation > photosystem II > assembly > assembly factor (PAM68) (1):
- Dexi9B01G0045450

Photosynthesis > photophosphorylation > photosystem II > assembly > chaperone-like assembly factor (SCO2/CYO1) (2):
- Dexi2B01G0018410
- Dexi2A01G0019650

Photosynthesis > photophosphorylation > photosystem II > assembly > assembly factor (TerC) (2):
- Dexi3B01G0009650
- DexiUA01G0003300

Photosynthesis > photophosphorylation > photosystem II > assembly > assembly factor (LTO1) (3):
- Dexi9A01G0048020
- Dexi9B01G0047430
- DexiUA01G0008110

Photosynthesis > photophosphorylation > photosystem II > assembly > psbA-translation activator (HCF173) (4):
- Dexi1A01G0003490
- Dexi1B01G0003530
- Dexi4A01G0022840
- Dexi4B01G0022310

Photosynthesis > photophosphorylation > photosystem II > assembly > assembly factor (LPA2) (2):
Dexi1A01G0002390 Dexi1B01G0002350

Photosynthesis > photophosphorylation > photosystem II > assembly > psbJ/psbN-translation activator (LPE1) (2):
Dexi3B01G0029320 Dexi3A01G0028400

Photosynthesis > photophosphorylation > photosystem II > assembly > thioredoxin (TRX-M) (8):
- Dexi7A01G0013510
- Dexi3B01G0005040
- Dexi4A01G0024710
- Dexi1B01G0020190
- Dexi3A01G0005000
- Dexi7B01G0014320
- Dexi1A01G0021610
- Dexi4B01G0024000

Photosynthesis > photophosphorylation > photosystem II > assembly > LHCII-stabilizing factor  (SEP3) (2):
- Dexi1B01G0002440
- Dexi1A01G0002500

Photosynthesis > photophosphorylation > photosystem II > assembly > membrane fusion protein (VIPP) (2):
- Dexi5A01G0035300
- Dexi5B01G0035290

Photosynthesis > photophosphorylation > photosystem II > assembly > thylakoid biogenesis factor (CPSFL1) (2):
Dexi2A01G0017600, Dexi2B01G0016590

Photosynthesis > photophosphorylation > photosystem II > assembly > protein-folding catalyst (FKBP20-2) (2):
Dexi2B01G0025700, Dexi2A01G0027050

Photosynthesis > photophosphorylation > photosystem II > assembly > assembly factor (LPA3) (2):
Dexi1A01G0001300 Dexi1B01G0001280

Photosynthesis > photophosphorylation > photosystem II > assembly > assembly factor (HCF106) (2):
Dexi7A01G0004930, Dexi7B01G0005800

Photosynthesis > photophosphorylation > photosystem II > assembly > assembly factor (HCF136) (1):
Dexi4A01G0024550

Photosynthesis > photophosphorylation > photosystem II > assembly > assembly factor (HCF243) (4):
- Dexi3A01G0001950
- Dexi3B01G0001970
- Dexi8A01G0002000
- Dexi8B01G0001830

Photosynthesis > photophosphorylation > photosystem II > assembly > HCF244-OHP assembly factor complex (5):
Dexi5A01G0018730, Dexi5B01G0019050, Dexi4B01G0011120, Dexi4A01G0010830, Dexi6B01G0019910

Photosynthesis > photophosphorylation > photosystem II > assembly > regulatory protein (Psb27) (2):
Dexi9A01G0036730, Dexi9B01G0035390

Photosynthesis > photophosphorylation > photosystem II > assembly > regulatory protein (Psb28) (2):
- Dexi5A01G0038210
- Dexi5B01G0038120

Identifier: 1.1.1.3
Parent bin: Photosynthesis > photophosphorylation > photosystem II
Child terms with annotated genes: Photosynthesis > photophosphorylation > photosystem II > assembly > assembly factor (LPA1) (2); Photosynthesis > photophosphorylation > photosystem II > assembly > assembly factor (Psb29) (2); Photosynthesis > photophosphorylation > photosystem II > assembly > assembly factor (Psb32) (2); Photosynthesis > photophosphorylation > photosystem II > assembly > stabilizing factor (Psb33) (2); Photosynthesis > photophosphorylation > photosystem II > assembly > assembly factor (PAM68) (1); Photosynthesis > photophosphorylation > photosystem II > assembly > chaperone-like assembly factor (SCO2/CYO1) (2); Photosynthesis > photophosphorylation > photosystem II > assembly > assembly factor (TerC) (2); Photosynthesis > photophosphorylation > photosystem II > assembly > assembly factor (LTO1) (3); Photosynthesis > photophosphorylation > photosystem II > assembly > psbA-translation activator (HCF173) (4); Photosynthesis > photophosphorylation > photosystem II > assembly > assembly factor (LPA2) (2); Photosynthesis > photophosphorylation > photosystem II > assembly > psbJ/psbN-translation activator (LPE1) (2); Photosynthesis > photophosphorylation > photosystem II > assembly > thioredoxin (TRX-M) (8); Photosynthesis > photophosphorylation > photosystem II > assembly > LHCII-stabilizing factor  (SEP3) (2); Photosynthesis > photophosphorylation > photosystem II > assembly > membrane fusion protein (VIPP) (2); Photosynthesis > photophosphorylation > photosystem II > assembly > thylakoid biogenesis factor (CPSFL1) (2); Photosynthesis > photophosphorylation > photosystem II > assembly > protein-folding catalyst (FKBP20-2) (2); Photosynthesis > photophosphorylation > photosystem II > assembly > assembly factor (LPA3) (2); Photosynthesis > photophosphorylation > photosystem II > assembly > assembly factor (HCF106) (2); Photosynthesis > photophosphorylation > photosystem II > assembly > assembly factor (HCF136) (1); Photosynthesis > photophosphorylation > photosystem II > assembly > assembly factor (HCF243) (4); Photosynthesis > photophosphorylation > photosystem II > assembly > HCF244-OHP assembly factor complex (5); Photosynthesis > photophosphorylation > photosystem II > assembly > regulatory protein (Psb27) (2); Photosynthesis > photophosphorylation > photosystem II > assembly > regulatory protein (Psb28) (2)
